Galactose metabolism in Microbotryum silenes-dioicae

Class: Carbohydrate metabolism. Proteins placed by automatic annotation (unreviewed entries).

Member: galactokinase (EC 2.7.1.6). Genes: BQ5605_C008g05167 (BQ5605_C008G05167, A0A2X0N6A5)
  alpha-D-galactose + ATP = alpha-D-galactose 1-phosphate + ADP + H(+) [RHEA:13553]
Member: UDP-glucose--hexose-1-phosphate uridylyltransferase (EC 2.7.7.12). Genes: BQ5605_C009g05777 (BQ5605_C009G05777, A0A2X0MDW3)
  alpha-D-galactose 1-phosphate + UDP-alpha-D-glucose = alpha-D-glucose 1-phosphate + UDP-alpha-D-galactose [RHEA:13989]
Member: UDP-glucose 4-epimerase (EC 5.1.3.2). Genes: BQ5605_C001g00464 (BQ5605_C001G00464, A0A2X0MXU0)
  UDP-alpha-D-glucose = UDP-alpha-D-galactose [RHEA:22168]
